L-threonine degradation via oxydo-reductase pathway in Pseudaminobacter salicylatoxidans

Class: Amino-acid degradation. Proteins placed by automatic annotation (unreviewed entries).

Sub-pathway: glycine from L-threonine
Step 1 of 2: L-threonine 3-dehydrogenase (EC 1.1.1.103). Genes: tdh (C7441_102455, A0A316CV89)
  L-threonine + NAD(+) = (2S)-2-amino-3-oxobutanoate + NADH + H(+) [RHEA:13161]
Step 2 of 2: glycine C-acetyltransferase (EC 2.3.1.29). Genes: kbl (C7441_1297, A0A316BJG0), kbl (C7441_102456, A0A316C893)
  glycine + acetyl-CoA = (2S)-2-amino-3-oxobutanoate + CoA [RHEA:20736]
